Folate metabolism in Helicobacter pullorum MIT 98 5489
Subsystem of AGORA2 Helicobacter pullorum MIT 98 5489, a genome-scale metabolic model of Helicobacter pullorum MIT 98 5489, version 2.01. It holds 19 reactions and 12 genes.
Reactions are grouped by the subsystem they have in other AGORA2 strains.

1. Meso-diaminopimelate D-dehydrogenase (DAPMDH), EC 1.4.1.16
   meso-2,6-Diaminoheptanedioate + H2O + NADP+ ⇌ H+ + L-2-Amino-6-oxopimelate + NADPH + Ammonium  (cytoplasm)
   Genes: 537972.5.1784.peg

2. dihydroneopterin aldolase (DHNPA), EC 4.1.2.25
   Dihydroneopterin → 2-Amino-4-hydroxy-6-hydroxymethyl-7,8-dihydropteridine + glycolaldehyde  (cytoplasm)
   Genes: 537972.5.700_7.peg

3. dihydropteroate synthase (DHPS), EC 2.5.1.15
   2-Amino-4-hydroxy-6-hydroxymethyl-7,8-dihydropteridine + 4-Aminobenzoate → Dihydropteroate + H2O  (cytoplasm)
   Genes: 537972.5.peg.77

4. dihydrofolate synthase (DHFS), EC 6.3.2.12
   ATP + Dihydropteroate + L-glutamate → ADP + 7,8-Dihydrofolate + H+ + phosphate  (cytoplasm)
   Genes: 537972.5.1692_11_19.peg

5. dihydrofolate reductase (DHFOR2), EC 1.5.1.3
   7,8-Dihydrofolate + NADP+ ⇌ Folate + NADPH  (cytoplasm)
   Genes: 537972.5.peg.77

6. Dihydrofolate Reductase (DHFR), EC 1.5.1.3
   7,8-Dihydrofolate + H+ + NADPH ⇌ NADP+ + 5,6,7,8-Tetrahydrofolate  (cytoplasm)
   Genes: 537972.5.77_16.peg

7. TetrahydrofolateL-glutamate gamma-ligase (ADP-forming) (FPGS_tm), EC 6.3.2.17
   ATP + L-glutamate + 5,6,7,8-Tetrahydrofolate → ADP + H+ + phosphate + Tetrahydrofolyl-[Glu](2)  (cytoplasm)
   Genes: 537972.5.1692_11_19.peg

8. Formate-Tetrahydrofolate Ligase (FTHFL), EC 6.3.2.17
   ATP + Formate + 5,6,7,8-Tetrahydrofolate → 10-Formyltetrahydrofolate + ADP + phosphate  (cytoplasm)

9. Folylpolyglutamate Synthetase (10Fthf) (FPGS7), EC 6.3.2.17
   10-Formyltetrahydrofolate + ATP + 4 L-glutamate → 10-formyltetrahydrofolate-[Glu](5) + ADP + 3 H2O + H+ + phosphate  (cytoplasm)
   Genes: 537972.5.peg.1692

10. formyltetrahydrofolate deformylase (FTHFD), EC 3.5.1.10
   10-Formyltetrahydrofolate + H2O → Formate + H+ + 5,6,7,8-Tetrahydrofolate  (cytoplasm)
   Genes: 537972.5.peg.189

11. Methenyltetrahydrofolate Cyclohydrolase (MTHFC), EC 3.5.4.9
   H2O + 5,10-Methenyltetrahydrofolate ⇌ 10-Formyltetrahydrofolate + H+  (cytoplasm)
   Genes: 537972.5.peg.685

12. 2-amino-4-hydroxy-6-hydroxymethyldihydropteridine diphosphokinase (HPPK), EC 2.7.6.3
   2-Amino-4-hydroxy-6-hydroxymethyl-7,8-dihydropteridine + ATP → 2-Amino-4-hydroxy-6-hydroxymethyl-7,8-dihydropteridine diphosphate + AMP + H+  (cytoplasm)
   Genes: 537972.5.1286.peg

13. 5-Formethyltetrahydrofolate Cyclo-Ligase (FTHFCL), EC 6.3.3.2
   5-formyltetrahydrofolate(2-) + ATP → ADP + 5,10-Methenyltetrahydrofolate + phosphate  (cytoplasm)
   Genes: 537972.5.peg.898

14. Methylenetetrahydrofolate Dehydrogenase (NADP) (MTHFD), EC 1.5.1.5
   5,10-Methylenetetrahydrofolate + NADP+ ⇌ 5,10-Methenyltetrahydrofolate + NADPH  (cytoplasm)
   Genes: 537972.5.peg.685

15. methylenetetrahydrofolate reductase NADPH2 (METFR), EC 1.5.1.20
   5-Methyltetrahydrofolate + NADP+ ⇌ 2 H+ + 5,10-Methylenetetrahydrofolate + NADPH  (cytoplasm)
   Genes: 537972.5.peg.1782

16. GTP 7, 8-8, 9-Dihydrolase (r0120), EC 3.5.4.16
   GTP + H2O → Formamidopyrimidine nucleoside triphosphate  (cytoplasm)
   Genes: 537972.5.peg.120

17. Formamidopyrimidine Nucleoside Triphosphate 7, 8-8, 9-Dihydrolase (r0775), EC 3.5.4.16
   Formamidopyrimidine nucleoside triphosphate + H2O → 2,5-Diaminopyrimidine nucleoside triphosphate + Formate + H+  (cytoplasm)
   Genes: 537972.5.peg.120

18. GTP 7, 8-8, 9-Dihydrolase (r0777), EC 3.5.4.16
   2,5-Diaminopyrimidine nucleoside triphosphate → 2,5-Diamino-6-(5-triphosphoryl-3,4-trihydroxy-2-oxopentyl)- amino-4-oxopyrimidine  (cytoplasm)
   Genes: 537972.5.peg.120

19. 2-Amino-4-Hydroxy-6- (Erythro-1, 2, 3-Trihydroxypropyl) Dihydropteridine Triphosphate 7, 8-8, 9-Dihydrolase (r0708), EC 3.5.4.16
   7,8-dihydroneopterin 3-triphosphate(4-) + H2O → 2,5-Diamino-6-(5-triphosphoryl-3,4-trihydroxy-2-oxopentyl)- amino-4-oxopyrimidine  (cytoplasm)
   Genes: 537972.5.peg.120